Entner-Doudoroff pathway in Hwangdonia SCSIO 19198

Genome GCF_032814565.1 (Bacteroidota); 1 of 1 orthologous groups present.

- Eda, 2-keto-3-deoxy-6-phosphogluconate aldolase (COG0800; EC 4.1.2.14): RNZ46_RS12875 (WP_316982574.1, 222 aa)
  2-dehydro-3-deoxy-6-phospho-D-gluconate = D-glyceraldehyde 3-phosphate + pyruvate
